A KEGG organism pathway
Organism: Onychostruthus taczanowskii (white-rumped snowfinch) (Eukaryotes > Animals > Birds > Passeriformes)
Projected from a reference pathway through KEGG orthologs, so not all of it need apply to this organism.

Genes
- AMPD3 (121341582): AMP deaminase 3 isoform X1 [K01490; EC 3.5.4.6]
- AMPD2 (121345598): AMP deaminase 2 [K01490; EC 3.5.4.6]
- AMPD1 (121345652): AMP deaminase 1 isoform X1 [K01490; EC 3.5.4.6]
- 121339036: sodium/potassium-transporting ATPase subunit alpha-2-like [K01539; EC 7.2.2.13]
- ATP1A1 (121339371): sodium/potassium-transporting ATPase subunit alpha-1 [K01539; EC 7.2.2.13]
- ATP1B4 (121331691): sodium/potassium-transporting ATPase subunit beta [K01540]
- ATP1B1 (121339364): sodium/potassium-transporting ATPase subunit beta [K01540]
- ATP1B3 (121341084): sodium/potassium-transporting ATPase subunit beta [K01540]
- ATP1B2 (121344831): sodium/potassium-transporting ATPase subunit beta [K01540]
- ENO2 (121339231): gamma-enolase [K01689; EC 4.2.1.11]
- ENO1 (121343870): alpha-enolase isoform X1 [K01689; EC 4.2.1.11]
- FMN2 (121346051): formin 2 [K02184]
- DAAM1 (121332727): disheveled-associated activator of morphogenesis 1 [K04512]
- DAAM2 (121335828): disheveled-associated activator of morphogenesis 2 isoform X1 [K04512]
- THBS3 (121332115): thrombospondin-3 [K04659]
- THBS4 (121341246): thrombospondin-4 [K04659]
- THBS2 (121346255): thrombospondin-2 isoform X1 [K04659]
- COMP (121346971): cartilage oligomeric matrix protein [K04659]
- DCN (121338639): decorin [K04660]
- LAMA1 (121333141): laminin, alpha 1/2 [K05637]
- LAMA2 (121346124): laminin, alpha 1/2 [K05637]
- ACTB (121334393): actin, cytoplasmic 1 [K05692]
- ACTG1 (121338266): actin, cytoplasmic 2 [K05692]
- 121343627: actin, cytoplasmic type 5 [K05692]
- VCL (121336089): vinculin isoform X1 [K05700]
- FN1 (121339679): fibronectin isoform X1 [K05717]
- ITGB1 (121337958): integrin beta-1 isoform X1 [K05719]
- MYL1 (121339678): myosin light chain 1 [K05738]
- DIAPH2 (121331675): protein diaphanous homolog 2 isoform X1 [K05741]
- DIAPH3 (121337291): protein diaphanous homolog 3 [K05745]
- TNNC1 (121347230): troponin C, slow skeletal and cardiac muscles [K05865]
- SPTAN1 (121336864): spectrin alpha, non-erythrocytic (fodrin) [K06114]
- SPTBN5 (121332023): spectrin beta, non-erythrocytic 1/4/5 [K06115]
- 121341367: spectrin beta, non-erythrocytic 1/4/5 [K06115]
- 121341370: spectrin beta, non-erythrocytic 1/4/5 [K06115]
- SPTBN1 (121342647): spectrin beta, non-erythrocytic 1/4/5 [K06115]
- COL1A2 (121337960): collagen type I alpha [K06236]
- COL1A1 (121347563): collagen type I alpha [K06236]
- COL4A5 (121331833): collagen alpha-5(IV) chain [K06237]
- COL4A6 (121331854): collagen alpha-6(IV) chain [K06237]
- 121341103: collagen alpha-4(IV) chain-like [K06237]
- COL4A3 (121341105): collagen alpha-3(IV) chain [K06237]
- COL4A2 (121343118): collagen alpha-2(IV) chain [K06237]
- COL4A1 (121343119): collagen alpha-1(IV) chain [K06237]
- COL6A2 (121336739): collagen alpha-2(VI) chain isoform X1 [K06238]
- COL6A1 (121336743): collagen alpha-1(VI) chain [K06238]
- COL6A6 (121337571): collagen alpha-6(VI) chain [K06238]
- COL6A3 (121339705): collagen alpha-3(VI) chain isoform X1 [K06238]
- AGRN (121344139): agrin [K06254]
- HSPG2 (121343882): basement membrane-specific heparan sulfate proteoglycan core protein isoform X1 [K06255]
- SDC1 (121344243): syndecan 1 [K06257]
- DAG1 (121347417): dystroglycan 1 [K06265]
- TLN2 (121343326): talin-2 isoform X1 [K06271]
- TLN1 (121343588): talin-1 isoform X1 [K06271]
- ZYX (121335936): zyxin [K06273]
- ITGA2B (121332991): integrin alpha-IIb isoform X1 [K06476]
- ITGA1 (121346640): integrin alpha-1 [K06480]
- ITGA2 (121346631): integrin alpha-2 [K06481]
- ITGA3 (121347536): integrin alpha-3 [K06482]
- ITGA4 (121335521): integrin alpha-4 [K06483]
- 121342207: LOW QUALITY PROTEIN: integrin alpha-5-like [K06484]
- ITGA6 (121335353): integrin alpha-6 isoform X1 [K06485]
- ITGAV (121335292): integrin alpha-V [K06487]
- ITGB3 (121333019): integrin beta-3 isoform X1 [K06493]
- ITGB4 (121338401): integrin beta-4 isoform X1 [K06525]
- ITGA7 (121338761): integrin alpha-7 [K06583]
- ITGA8 (121338181): integrin alpha-8 [K06584]
- 121337405: integrin alpha 9 [K06585]
- ITGA10 (121335673): integrin alpha-10 [K06586]
- ITGA11 (121343636): integrin alpha-11 [K06587]
- ITGB5 (121336262): integrin beta-5 [K06588]
- ITGB6 (121335313): integrin beta-6 [K06589]
- ITGB8 (121343281): integrin beta-8 [K06591]
- FBN1 (121343426): fibrillin 1 [K06825]
- NID2 (121338845): nidogen (entactin) [K06826]
- NID1 (121340972): nidogen (entactin) [K06826]
- 121333208: desmoglein 2 [K07597]
- DSC1 (121333215): desmocollin 2 [K07601]
- VIM (121338178): vimentin [K07606]
- DES (121335291): desmin [K07610]
- LMNB1 (121337203): lamin B [K07611]
- 121343375: lamin B [K07611]
- LMNB2 (121345772): lamin B [K07611]
- COL9A1 (121339120): collagen type IX alpha [K08131]
- COL9A2 (121342884): collagen type IX alpha [K08131]
- COL9A3 (121343019): collagen type IX alpha [K08131]
- CAPN3 (121335792): calpain-3 [K08573; EC 3.4.22.54]
- ANK2 (121331977): ankyrin-2 [K09255]
- ANK3 (121336050): ankyrin-3 [K09259]
- TPM3 (121332098): tropomyosin 3 [K09290]
- CSRP3 (121337742): cysteine and glycine-rich protein 3 [K09377]
- CSRP2 (121339453): cysteine and glycine-rich protein 2 [K09377]
- CSRP1 (121345638): cysteine and glycine-rich protein 1 [K09377]
- JUP (121347668): junction plakoglobin [K10056]
- MYL2 (121338965): myosin regulatory light chain 2, ventricular/cardiac muscle isoform [K10351]
- MYH11 (121334617): myosin-11 isoform X1 [K10352]
- MYH9 (121342292): myosin-9 [K10352]
- MYH10 (121348103): myosin-10 [K10352]
- ACTA1 (121334723): actin, alpha skeletal muscle [K10354]
- CAPZA2 (121344797): F-actin-capping protein subunit alpha-2 isoform X1 [K10364]
- CAPZA1 (121347993): F-actin-capping protein subunit alpha-1 [K10364]
- CAPZB (121343873): F-actin-capping protein subunit beta isoform X1 [K10365]
- DMD (121333436): dystrophin [K10366]
- TNNI1 (121345606): troponin I, slow skeletal muscle [K10371]
- 121348345: troponin I, slow skeletal muscle [K10371]
- TPM1 (121343324): tropomyosin alpha-1 chain isoform X1 [K10373]
- TPM2 (121343654): tropomyosin 2 [K10374]
- TPM4 (121347514): tropomyosin 4 [K10375]
- DSP (121340460): desmoplakin isoform X1 [K10381]
- PLEC (121336730): plectin [K10388]
- TRIM54 (121336245): tripartite motif-containing protein 54 [K10653]
- TRIM55 (121340171): tripartite motif-containing protein 55 isoform X1 [K10654]
- TRIM63 (121342766): E3 ubiquitin-protein ligase TRIM63 isoform X1 [K10655; EC 2.3.2.27]
- TNNC2 (121343782): troponin C, skeletal muscle [K12042]
- TNNI2 (121341576): troponin I, fast skeletal muscle [K12043]
- TNNT2 (121345622): troponin T, cardiac muscle [K12045]
- TNNT3 (121341572): troponin T, fast skeletal muscle [K12046]
- ACTC1 (121331502): actin, alpha cardiac muscle 1 [K12314]
- ACTG2 (121339045): actin, gamma-enteric smooth muscle [K12315]
- MYBPC1 (121332869): myosin-binding protein C, slow-type [K12557]
- SGCD (121332210): delta-sarcoglycan [K12563]
- SGCG (121342043): gamma-sarcoglycan [K12564]
- SGCA (121347564): alpha-sarcoglycan [K12565]
- SGCB (121335086): beta-sarcoglycan [K12566]
- TTN (121335418): titin isoform X1 [K12567; EC 2.7.11.1]
- MYBPC3 (121347622): myosin-binding protein C, cardiac-type [K12568]
- LMNA (121332162): lamin A/C [K12641]
- PKP2 (121332879): plakophilin 2 [K12642]
- MYL3 (121338172): myosin light chain 3 [K12749]
- 121347631: myosin light chain 4 [K12750]
- MYL9 (121332600): myosin regulatory light polypeptide 9 [K12755]
- ELN (121346873): elastin [K14211]
- FHL1 (121331941): four and a half LIM domains protein 1 [K14365]
- FHL2 (121343169): four and a half LIM domains protein 2 [K14380]
- SDC3 (121342937): syndecan 3 [K16337]
- SDC4 (121343749): syndecan 4 [K16338]
- THBS1 (121348252): thrombospondin 1 [K16857]
- FBLN1 (121332931): fibulin-1 isoform X1 [K17307]
- FBLN2 (121333291): fibulin-2 isoform X1 [K17307]
- OBSCN (121338103): obscurin isoform X1 [K17531; EC 2.7.11.1]
- NEB (121336052): nebulin isoform X1 [K18267]
- SYNE1 (121346299): nesprin-1 isoform X1 [K19326]
- SYNE2 (121332957): nesprin-2 isoform X1 [K19346]
- SUN1 (121334383): SUN domain-containing protein 1 isoform X1 [K19347]
- SUN2 (121342325): SUN domain-containing protein 2 [K19347]
- LBR (121346926): delta(14)-sterol reductase LBR [K19532; EC 1.3.1.70]
- COL3A1 (121335335): collagen type III alpha [K19720]
- COL5A2 (121335392): collagen type V/XI/XXIV/XXVII, alpha [K19721]
- 121336981: collagen type V/XI/XXIV/XXVII, alpha [K19721]
- COL5A1 (121336996): collagen type V/XI/XXIV/XXVII, alpha [K19721]
- COL27A1 (121337112): collagen type V/XI/XXIV/XXVII, alpha [K19721]
- COL11A1 (121344966): collagen type V/XI/XXIV/XXVII, alpha [K19721]
- COL24A1 (121345200): collagen type V/XI/XXIV/XXVII, alpha [K19721]
- PDLIM7 (121332486): PDZ and LIM domain protein 5/6/7 [K19867]
- LDB3 (121336172): PDZ and LIM domain protein 5/6/7 [K19867]
- PDLIM5 (121346547): PDZ and LIM domain protein 5/6/7 [K19867]
- MYOT (121332223): myotilin [K19875]
- TCAP (121347637): telethonin [K19879]
- ACTN2 (121340792): alpha-actinin-2 [K21073]
- ANKRD1 (121341818): ankyrin repeat domain-containing protein 1 [K21433]
- ANKRD2 (121341647): ankyrin repeat domain-containing protein 2 [K21434]
- SYNE3 (121334244): nesprin-3 isoform X1 [K21761]
- MYPN (121348089): myopalladin [K22028]
- LMOD2 (121336369): leiomodin [K22030]
- LMOD1 (121345581): leiomodin [K22030]
- LMOD3 (121347349): leiomodin [K22030]
- SSPN (121332090): sarcospan [K22194]
- FBN2 (121335721): fibrillin 2/3 [K23342]
- FBN3 (121346703): fibrillin 2/3 [K23342]
- PDLIM4 (121332529): PDZ and LIM domain protein 1/2/3/4 [K23353]
- PDLIM1 (121336096): PDZ and LIM domain protein 1/2/3/4 [K23353]
- PDLIM2 (121346735): PDZ and LIM domain protein 1/2/3/4 [K23353]
- PDLIM3 (121348427): PDZ and LIM domain protein 1/2/3/4 [K23353]
- 121339070: spectrin beta, non-erythrocytic 2 [K23932]
- FMNL1 (121332988): formic-like protein [K23957]
- FMNL3 (121334291): formic-like protein [K23957]
- FMNL2 (121336413): formic-like protein [K23957]
- INF2 (121332911): inverted formin-2 [K23958]
- SNTA1 (121343728): alpha-syntrophin [K24063]
- SNTB2 (121334063): beta-syntrophin [K24064]
- SNTB1 (121337472): beta-syntrophin [K24064]
- SYNPO2 (121332956): synaptopodin-2 [K24066]
- MYH15 (121345454): myosin-15 isoform X1 [K24220]
- FHL3 (121342847): four and a half LIM domains protein 3 [K24414]
- NRAP (121341890): nebulin-related-anchoring protein [K24421]
- MYBPH (121345583): myosin-binding protein H [K24494]
- MYOM1 (121333251): myomesin [K24495]
- MYOM3 (121342735): myomesin [K24495]
- MYOM2 (121344345): myomesin [K24495]
- NEBL (121337922): nebulette [K25865]
- DTNA (121340227): dystrobrevin alpha [K26998]
- SGCE (121338085): epsilon-sarcoglycan [K27061]
- SGCZ (121335085): zeta-sarcoglycan [K27062]
- XIRP1 (121337972): xin actin-binding repeat-containing protein [K27381]
- FLNC (121337180): filamin-C [K27393]
- TMEM43 (121347430): transmembrane protein 43 [K27488]

Name of this pathway: Cytoskeleton in muscle cells - Onychostruthus taczanowskii (white-rumped snowfinch)
KEGG pathway otc04820
Class: Cellular Processes > Cell motility
